MapMan bin: Cytoskeleton organisation > microtubular network > microtubule Tubulin heterodimer formation > CCT-interacting tubulin folding cofactor (PLP3)
Species: Arabidopsis thaliana
Database: MapMan bin assignment (MapMan store resource 532)
Identifier: 20.1.2.3
Parent bin: Cytoskeleton organisation > microtubular network > microtubule Tubulin heterodimer formation

Genes assigned to this bin (2):
- PLP3a (thioredoxin domain PLP3A-like protein)
- PLP3b (thioredoxin domain PLP3B-like protein)
